Heme biosynthesis in Sebaldella termitidis ATCC 33386

Genome GCF_000024405.1 (Fusobacteriota); 9 of 14 orthologous groups present.

- GlnS, Glutamyl-tRNA synthetase (COG0008; EC 6.1.1.17): STERM_RS16560 (WP_012862777.1, 504 aa)
- HemA, Glutamyl-tRNA reductase (COG0373; EC 1.2.1.70): STERM_RS05035 (WP_012860485.1, 335 aa)
- HemL, Glutamate-1-semialdehyde aminotransferase (COG0001; EC 5.4.3.8): STERM_RS05050 (WP_012860488.1, 434 aa)
- HemB, Delta-aminolevulinic acid dehydratase (porphobilinogen synthase) (COG0113; EC 4.2.1.24): STERM_RS05065 (WP_012860491.1, 325 aa)
- HemC, Porphobilinogen deaminase (COG0181; EC 2.5.1.61): STERM_RS05040 (WP_041310441.1, 298 aa)
- HemD, Uroporphyrinogen-III synthase (COG1587; EC 4.2.1.75): STERM_RS05045 (WP_012860487.1, 493 aa)
- HemN, Coproporphyrinogen III oxidase, SAM-dependent (COG0635; EC 1.3.98.3): STERM_RS02885 (WP_012860057.1, 415 aa), STERM_RS08070 (WP_012861096.1, 443 aa), STERM_RS16385 (WP_012862742.1, 357 aa), STERM_RS20275 (WP_012863492.1, 468 aa)
- FldA, Protoporphyrinogen IX dehydrogenase (menaquionone) (COG0716; EC 1.3.5.3): STERM_RS01550 (WP_012859792.1, 260 aa), STERM_RS02440 (WP_012859968.1, 193 aa), STERM_RS02890 (WP_012860058.1, 166 aa), STERM_RS05475 (WP_012860573.1, 161 aa), STERM_RS09820 (WP_012861446.1, 162 aa), STERM_RS15960 (WP_012862659.1, 160 aa), STERM_RS17460 (WP_012862952.1, 164 aa), STERM_RS18655 (WP_012863178.1, 276 aa), STERM_RS18895 (WP_012863224.1, 196 aa), STERM_RS21385 (WP_012862425.1, 143 aa)
- CysG2, Siroheme synthase (precorrin-2 oxidase/ferrochelatase domain) (COG1648; EC 1.3.1.76): STERM_RS11305 (WP_012861748.1, 145 aa)
Not found in this genome: HemE (COG0407), HemF (COG0408), HemY (COG1232), HemJ (COG1981), HemH (COG0276)
